Protein translocation > mitochondrion > inner mitochondrion membrane TIM translocation system > component Tim17
Marchantia polymorpha, MapMan bin assignment (PLAZA 5.0)

Identifier: 23.2.3.4
Parent bin: Protein translocation > mitochondrion > inner mitochondrion membrane TIM translocation system

Genes assigned to this bin (1):
- Mapoly0028s0095
